Organism: Haloferax mucosum ATCC BAA-1512. Proteins placed by automatic annotation (unreviewed entries).

Sub-pathway: N-formimidoyl-L-glutamate from L-histidine
Step 1 of 3: histidine ammonia-lyase (EC 4.3.1.3). Genes: hutH (C440_02983, M0IQS5)
  L-histidine = trans-urocanate + NH4(+) [RHEA:21232]
Step 2 of 3: urocanate hydratase (EC 4.2.1.49). Genes: hutU (C440_02998, M0IMZ5)
  4-imidazolone-5-propanoate = trans-urocanate + H2O [RHEA:13101]
Step 3 of 3: imidazolonepropionase (EC 3.5.2.7). Genes: hutI (C440_02988, M0IRS7)
  4-imidazolone-5-propanoate + H2O = N-formimidoyl-L-glutamate [RHEA:23660]

Pathway: L-histidine degradation into L-glutamate (amino-acid degradation) in Haloferax mucosum ATCC BAA-1512.
